Nitrate reduction (denitrification) in Cryobacterium psychrotolerans

Class: Nitrogen metabolism. Proteins placed by automatic annotation (unreviewed entries).

Sub-pathway: dinitrogen from nitrate
Step 2 of 4: nitrite reductase (NO-forming) (EC 1.7.2.1). Genes: SAMN05216282_12044 (A0A1G9G9E4)
  nitric oxide + Fe(III)-[cytochrome c] + H2O = Fe(II)-[cytochrome c] + nitrite + 2 H(+) [RHEA:15233]
